Toll-like Receptor Cascades

Organism: Dictyostelium discoideum
Source: Reactome R-DDI-168898; GO: toll-like receptor signaling pathway (GO:0002224)

Inferred computationally, by protein orthology, from the curated human pathway; names of forms and residue numbers follow that pathway's proteins.

References, PMID: 12893815, 15585605, 15950447, 15976490, 14751757

Parent pathway: Innate Immune System
Contains the pathways:
- Toll Like Receptor 10 (TLR10) Cascade
- Toll Like Receptor 5 (TLR5) Cascade
- Toll Like Receptor 3 (TLR3) Cascade
- Toll Like Receptor 9 (TLR9) Cascade
- Toll Like Receptor 7/8 (TLR7/8) Cascade
- Toll Like Receptor 4 (TLR4) Cascade
- Regulation of TLR by endogenous ligand
- Toll Like Receptor 2 (TLR2) Cascade

Genes (sub-pathways included) (57): DDB_G0267744, DDB_G0267754, DDB_G0268444, DDB_G0271242, DDB_G0271350, DDB_G0272098, DDB_G0272340, DDB_G0272348, DDB_G0272454, DDB_G0272602, DDB_G0272829, DDB_G0273199, DDB_G0273433, DDB_G0273435, DDB_G0274183, DDB_G0274879, DDB_G0277243, DDB_G0277449, DDB_G0278133, DDB_G0278183, DDB_G0278635, DDB_G0279513, DDB_G0279745, DDB_G0280557, DDB_G0280643, DDB_G0280855, DDB_G0285149, DDB_G0285449, DDB_G0286465, DDB_G0288095, DDB_G0288097, DDB_G0288619, DDB_G0290883, DDB_G0290931, DDB_G0290965, DDB_G0290971, DDB_G0291023, DDB_G0292880, DDB_G0293202, dlrA, erkA, glkA, nek4, nhp6, pho2a, pppA, psrA, ubqB, ubqD, ubqF, ubqG, ubqH, ubqI, ubqJ, ubqO, usp14, zfaA